# Nicotinate and nicotinamide metabolism - Myxococcus landrumensis
KEGG pathway mlan00760
Organism: Myxococcus landrumensis (Prokaryotes > Bacteria > Myxococcota > Myxococcus)
Genes are placed on KEGG's reference pathway by orthology. The organism may not use every step.
Only part of this genome's gene assignments is listed here.
Class: Metabolism > Metabolism of cofactors and vitamins

[NAD biosynthesis, aspartate => quinolinate => NAD (module M00115, complete in this genome)]
1) L-Aspartate => Iminoaspartate. L-Aspartate + Oxygen <=> Iminoaspartate + Hydrogen peroxide (R00481, EC 1.4.3.16). Catalysed by L-aspartate oxidase: nadB (JY572_01230).
2) Iminoaspartate => Quinolinate. Quinolinate + 2 H2O + Orthophosphate <=> Iminoaspartate + Glycerone phosphate (R04292, EC 2.5.1.72). Catalysed by quinolinate synthase: nadA (JY572_11475).
3) Quinolinate => Nicotinate D-ribonucleotide. Nicotinate D-ribonucleotide + Diphosphate + CO2 <=> Quinolinate + 5-Phospho-alpha-D-ribose 1-diphosphate (R03348, EC 2.4.2.19). Catalysed by nicotinate-nucleotide pyrophosphorylase (carboxylating): nadC (JY572_01975).
4) Nicotinate D-ribonucleotide <=> Deamino-NAD+. ATP + Nicotinate D-ribonucleotide <=> Diphosphate + Deamino-NAD+ (R03005, EC 2.7.7.18). Catalysed by nicotinate-nucleotide adenylyltransferase: nadD (JY572_07790).
5) Deamino-NAD+ => NAD+. ATP + Deamino-NAD+ + Ammonia <=> AMP + Diphosphate + NAD+ (R00189, EC 6.3.1.5). Catalysed by NAD+ synthase: nadE (JY572_10385). Alternatively: ATP + Deamino-NAD+ + L-Glutamine + H2O <=> AMP + Diphosphate + NAD+ + L-Glutamate (R00257, EC 6.3.5.1). Catalysed by NAD+ synthase (glutamine-hydrolysing): nadE (JY572_30090).

[Further reactions]
Nicotinate D-ribonucleotide => Nicotinate D-ribonucleoside. Nicotinate D-ribonucleotide + H2O <=> Nicotinate D-ribonucleoside + Orthophosphate (R03346, EC 3.1.3.5). Catalysed by 5'/3'-nucleotidase: surE (JY572_02020).
Nicotinate D-ribonucleoside <=> Nicotinate. Nicotinate D-ribonucleoside + Orthophosphate <=> Nicotinate + alpha-D-Ribose 1-phosphate + H+ (R02295, EC 2.4.2.1). Catalysed by purine-nucleoside phosphorylase: deoD (JY572_13090).
Deamino-NAD+ => Nicotinate D-ribonucleotide. Deamino-NAD+ + H2O <=> AMP + Nicotinate D-ribonucleotide (R03004, EC 3.6.1.22, 3.6.1.9). Catalysed by NAD+ diphosphatase: nudC (JY572_24095); nucleoside triphosphate diphosphatase: mazG (JY572_00635).
NAD+ => Nicotinamide D-ribonucleotide. NAD+ + H2O <=> AMP + Nicotinamide D-ribonucleotide (R00103, EC 3.6.1.22, 3.6.1.9). Catalysed by NAD+ diphosphatase: nudC; nucleoside triphosphate diphosphatase: mazG.
Nicotinamide D-ribonucleotide <=> NAD+. ATP + Nicotinamide D-ribonucleotide <=> Diphosphate + NAD+ (R00137, EC 2.7.7.18). Catalysed by nicotinate-nucleotide adenylyltransferase: nadD.
NAD+ <=> NADP+. NADPH + NAD+ <=> NADP+ + NADH (R00112, EC 1.6.1.1). Catalysed by NAD(P) transhydrogenase: sthA (JY572_12415).
Nicotinamide D-ribonucleotide => Nicotinamide-beta-riboside. Nicotinamide D-ribonucleotide + H2O <=> Nicotinamide-beta-riboside + Orthophosphate (R02323, EC 3.1.3.5). Catalysed by 5'/3'-nucleotidase: surE.
Nicotinamide-beta-riboside <=> Nicotinamide. Nicotinamide-beta-riboside + Orthophosphate <=> Nicotinamide + alpha-D-Ribose 1-phosphate (R02294, EC 2.4.2.1). Catalysed by purine-nucleoside phosphorylase: deoD.

[Modules complete in this genome]
NAD biosynthesis, aspartate => quinolinate => NAD (M00115)
NAD biosynthesis, tryptophan => quinolinate => NAD (M00912)
